One subsystem of EMBL GEMs Glaciibacter superstes DSM 21135, a genome-scale metabolic model of Glaciibacter superstes DSM 21135: 51 reactions and 34 genes.
The model file names no subsystems; reactions are grouped by the subsystem or pathway that their identifiers have in BiGG, VMH, KEGG or MetaCyc, so a group may be only a fragment of its pathway.

reaction | equation | compartment | EC | gene rule | PMID
D-alanine-D-alanine ligase (reversible) | 2 D-Alanine + ATP <-> ADP + D-Alanyl-D-alanine + H+ + Phosphate | cytosol | 6.3.2.4 | WP_022885410.1 or WP_022886502.1 | -
UDP-N-acetylmuramoyl-L-alanyl-D-glutamyl-meso-2,6-diaminopimeloyl-D-alanyl-D-alanine synthetase | D-Alanyl-D-alanine + ATP + UDP-N-acetylmuramoyl-L-alanyl-D-gamma-glutamyl-meso-2,6-diaminopimelate -> ADP + H+ + Phosphate + UDP-N-acetylmuramoyl-L-alanyl-D-glutamyl-meso-2,6-diaminopimeloyl-D-alanyl-D-alanine | cytosol | 6.3.2.10 | WP_022883894.1 | -
Phospho-N-acetylmuramoyl-pentapeptide-transferase (meso-2,6-diaminopimelate) | Undecaprenyl phosphate + UDP-N-acetylmuramoyl-L-alanyl-D-glutamyl-meso-2,6-diaminopimeloyl-D-alanyl-D-alanine -> Undecaprenyl-diphospho-N-acetylmuramoyl-L-alanyl-D-glutamyl-meso-2,6-diaminopimeloyl-D-alanyl-D-alanine + UMP | cytosol | 2.7.8.13 | WP_022883895.1 | -
UDP-N-acetylglucosamine-N-acetylmuramyl-(pentapeptide)pyrophosphoryl-undecaprenol N-acetylglucosamine transferase | UDP-N-acetyl-D-glucosamine + Undecaprenyl-diphospho-N-acetylmuramoyl-L-alanyl-D-glutamyl-meso-2,6-diaminopimeloyl-D-alanyl-D-alanine -> H+ + Undecaprenyl-diphospho-N-acetylmuramoyl-(N-acetylglucosamine)-L-ala-D-glu-meso-2,6-diaminopimeloyl-D-ala-D-ala + UDP | cytosol | 2.4.1.227 | WP_022883898.1 | -
Fatty-acid-CoA thioesterase (decanoate) | Decanoyl-CoA (n-C10:0CoA) + H2O -> CoA + Decanoate (n-C10:0) + H+ | cytosol | 3.1.2.2 | WP_022886329.1 | -
Fatty-acid-CoA thioesterase (octanoate) | H2O + Octanoyl-CoA (n-C8:0CoA) -> CoA + H+ + Octanoate (n-C8:0) | cytosol | - | WP_022886329.1 | -
Fatty-acid-CoA ligase (dodecanoate transport via vectoral Co-A coupling) | ATP [cytosol] + CoA [cytosol] + Dodecanoate (n-C12:0) [periplasm] + H+ [periplasm] -> AMP [cytosol] + Dodecanoyl-CoA (n-C12:0CoA) [cytosol] + H+ [cytosol] + Diphosphate [cytosol] | several | - | WP_026851313.1 | -
Fatty-acid-CoA thioesterase (dodecanoate) | Dodecanoyl-CoA (n-C12:0CoA) + H2O -> CoA + Dodecanoate (n-C12:0) + H+ | cytosol | 3.1.2.2 | WP_022886329.1 | -
Fatty-acid-CoA ligase (tetradecanoate transport via vectoral Co-A coupling) | ATP [cytosol] + CoA [cytosol] + H+ [periplasm] + Tetradecanoate (n-C14:0) [periplasm] -> AMP [cytosol] + H+ [cytosol] + Diphosphate [cytosol] + Tetradecanoyl-CoA (n-C14:0CoA) [cytosol] | several | - | WP_026851313.1 | -
Fatty-acid-CoA thioesterase (tetradecanoate) | H2O + Tetradecanoyl-CoA (n-C14:0CoA) -> CoA + H+ + Tetradecanoate (n-C14:0) | cytosol | 3.1.2.2 | WP_022886329.1 | -
Fatty-acid-CoA ligase (tetradecenoate transport via vectoral Co-A coupling) | ATP [cytosol] + CoA [cytosol] + H+ [periplasm] + Tetradecenoate (n-C14:1) [periplasm] -> AMP [cytosol] + H+ [cytosol] + Diphosphate [cytosol] + Tetradecenoyl-CoA (n-C14:1CoA) [cytosol] | several | - | WP_026851313.1 | -
Fatty-acid-CoA thioesterase (tetradecenoate) | H2O + Tetradecenoyl-CoA (n-C14:1CoA) -> CoA + H+ + Tetradecenoate (n-C14:1) | cytosol | - | WP_022886329.1 | -
Fatty-acid-CoA ligase (hexadecanoate transport via vectoral Co-A coupling) | ATP [cytosol] + CoA [cytosol] + H+ [periplasm] + Hexadecanoate (n-C16:0) [periplasm] -> AMP [cytosol] + H+ [cytosol] + Palmitoyl-CoA (n-C16:0CoA) [cytosol] + Diphosphate [cytosol] | several | - | WP_026851313.1 | -
Fatty-acid-CoA thioesterase (hexadecanoate) | H2O + Palmitoyl-CoA (n-C16:0CoA) -> CoA + H+ + Hexadecanoate (n-C16:0) | cytosol | 3.1.2.22 | WP_022886329.1 | -
Acyl-[acyl-carrier-protein] synthetase  (n-C16:0) | Acyl carrier protein + ATP + Hexadecanoate (n-C16:0) -> AMP + Palmitoyl-ACP (n-C16:0ACP) + Diphosphate | cytosol | 6.2.1.20 | - | -
Fatty-acid-CoA ligase (hexadecenoate transport via vectoral Co-A coupling) | ATP [cytosol] + CoA [cytosol] + H+ [periplasm] + Hexadecenoate (n-C16:1) [periplasm] -> AMP [cytosol] + H+ [cytosol] + Hexadecenoyl-CoA (n-C16:1CoA) [cytosol] + Diphosphate [cytosol] | several | - | WP_026851313.1 | -
Fatty-acid-CoA thioesterase (hexadecenoate) | H2O + Hexadecenoyl-CoA (n-C16:1CoA) -> CoA + H+ + Hexadecenoate (n-C16:1) | cytosol | - | WP_022886329.1 | -
Fatty-acid-CoA ligase (octadecanoate transport via vectoral Co-A coupling) | ATP [cytosol] + CoA [cytosol] + H+ [periplasm] + Octadecanoate (n-C18:0) [periplasm] -> AMP [cytosol] + H+ [cytosol] + Diphosphate [cytosol] + Stearoyl-CoA (n-C18:0CoA) [cytosol] | several | - | WP_026851313.1 | -
Fatty-acid-CoA thioesterase (octadecanoate) | H2O + Stearoyl-CoA (n-C18:0CoA) -> CoA + H+ + Octadecanoate (n-C18:0) | cytosol | 3.1.2.2 | WP_022886329.1 | -
Fatty-acid-CoA ligase (octadecenoate transport via vectoral Co-A coupling) | ATP [cytosol] + CoA [cytosol] + H+ [periplasm] + Octadecenoate (n-C18:1) [periplasm] -> AMP [cytosol] + H+ [cytosol] + Octadecenoyl-CoA (n-C18:1CoA) [cytosol] + Diphosphate [cytosol] | several | - | WP_026851313.1 | -
Fatty-acid-CoA thioesterase (octadecenoate) | H2O + Octadecenoyl-CoA (n-C18:1CoA) -> CoA + H+ + Octadecenoate (n-C18:1) | cytosol | - | WP_022886329.1 | -
Fatty-acid-CoA ligase (hexanoate transport via vectoral Co-A coupling) | ATP [cytosol] + CoA [cytosol] + H+ [periplasm] + Hexanoate (n-C6:0) [periplasm] -> AMP [cytosol] + H+ [cytosol] + Hexanoyl-CoA (n-C6:0CoA) [cytosol] + Diphosphate [cytosol] | several | - | WP_026851313.1 | -
Fatty-acid-CoA thioesterase (hexanoate) | H2O + Hexanoyl-CoA (n-C6:0CoA) -> CoA + H+ + Hexanoate (n-C6:0) | cytosol | - | WP_022886329.1 | -
Glucosamine-1-phosphate N-acetyltransferase | Acetyl-CoA + D-Glucosamine 1-phosphate -> N-Acetyl-D-glucosamine 1-phosphate + CoA + H+ | cytosol | 2.3.1.157 | WP_026851799.1 | -
UDP-N-acetylglucosamine diphosphorylase | N-Acetyl-D-glucosamine 1-phosphate + H+ + UTP -> Diphosphate + UDP-N-acetyl-D-glucosamine | cytosol | 2.7.7.23 | WP_026851799.1 | -
UDP-N-acetylglucosamine 1-carboxyvinyltransferase | Phosphoenolpyruvate + UDP-N-acetyl-D-glucosamine -> Phosphate + UDP-N-acetyl-3-O-(1-carboxyvinyl)-D-glucosamine | cytosol | 2.5.1.7 | WP_026851776.1 | -
UDP-N-acetylenolpyruvoylglucosamine reductase | H+ + NADPH + UDP-N-acetyl-3-O-(1-carboxyvinyl)-D-glucosamine -> NADP+ + UDP-N-acetylmuramate | cytosol | 1.3.1.98 | WP_022884528.1 | -
UDP-N-acetylmuramoyl-L-alanine synthetase | L-Alanine + ATP + UDP-N-acetylmuramate -> ADP + H+ + Phosphate + UDP-N-acetylmuramoyl-L-alanine | cytosol | 6.3.2.8 | WP_022883899.1 | -
UDP-N-acetylmuramoyl-L-alanyl-D-glutamate synthetase | ATP + D-Glutamate + UDP-N-acetylmuramoyl-L-alanine -> ADP + H+ + Phosphate + UDP-N-acetylmuramoyl-L-alanyl-D-glutamate | cytosol | 6.3.2.9 | WP_051147175.1 | -
UDP-N-acetylmuramoyl-L-alanyl-D-glutamyl-meso-2,6-diaminopimelate synthetase | Meso-2,6-Diaminoheptanedioate + ATP + UDP-N-acetylmuramoyl-L-alanyl-D-glutamate -> ADP + H+ + Phosphate + UDP-N-acetylmuramoyl-L-alanyl-D-gamma-glutamyl-meso-2,6-diaminopimelate | cytosol | 6.3.2.13 | WP_022883893.1 or WP_022884026.1 | -
Alpha-D-glucose cytidylyltransferase | CTP + D-Glucose 1-phosphate + H+ <-> Diphosphate + CDP-glucose | cytosol | 2.7.7.33 | - | -
CDP glucose 4 6 dehydratase | CDP-glucose -> H2O + CDP-4-dehydro-6-deoxy-D-glucose | cytosol | 4.2.1.45 | - | -
CDP 4 dehydro 6 deoxyglucose reductase | H+ + NADH + CDP-4-dehydro-6-deoxy-D-glucose -> H2O + NAD+ + CDP-4-dehydro-3-6-dideoxy-D-glucose | cytosol | - | - | -
CDP abequose synthase | H+ + NADH + CDP-4-dehydro-3-6-dideoxy-D-glucose -> NAD+ + CDP-abequose | cytosol | - | - | -
Abequosyl transferase | CDP-abequose + Undecaprenyl diphosphate galactose-rhamnose-mannose -> CDP + H+ + Undecaprenyl diphosphate galactose-rhamnose-mannose-abequose | cytosol | - | - | -
O-antigen Acetyl-Transferase | Acetyl-CoA + Undecaprenyl diphosphate galactose-rhamnose-mannose-abequose -> CoA + Undecaprenyl diphosphate galactose-rhamnose-mannose-abequose-acetyl | cytosol | - | - | -
Glucose-1-phosphate thymidylyltransferase | DTTP + D-Glucose 1-phosphate + H+ -> DTDPglucose + Diphosphate | cytosol | 2.7.7.24 | WP_022884952.1 or WP_022886261.1 | -
DTDPglucose 4,6-dehydratase | DTDPglucose -> DTDP-4-dehydro-6-deoxy-D-glucose + H2O | cytosol | 4.2.1.46 | WP_022883763.1 or WP_022884995.1 or WP_022886260.1 or WP_026851450.1 | -
DTDP-4-dehydrorhamnose 3,5-epimerase | DTDP-4-dehydro-6-deoxy-D-glucose -> DTDP-4-dehydro-6-deoxy-L-mannose | cytosol | 5.1.3.13 | WP_022884951.1 | -
DTDP-4-dehydrorhamnose reductase | DTDP-4-dehydro-6-deoxy-L-mannose + H+ + NADPH -> DTDP-L-rhamnose + NADP+ | cytosol | 1.1.1.133 | WP_026851448.1 | -
Rhamnosyl transferase | DTDP-L-rhamnose + Undecaprenyl diphosphate galactose -> DTDP + H+ + Undecaprenyl diphosphate galactose-rhamnose | cytosol | - | - | -
Mannosyl transferase | GDP-D-mannose + Undecaprenyl diphosphate galactose-rhamnose -> GDP + H+ + Undecaprenyl diphosphate galactose-rhamnose-mannose | cytosol | - | - | -
UTP-glucose-1-phosphate uridylyltransferase (irreversible) | D-Glucose 1-phosphate + H+ + UTP -> Diphosphate + UDPglucose | cytosol | 2.7.7.9 | WP_022885693.1 | -
UDPglucose 6-dehydrogenase | H2O + 2 NAD+ + UDPglucose -> 3 H+ + 2 NADH + UDP-D-glucuronate | cytosol | 1.1.1.22 | WP_022885763.1 or WP_022885769.1 | -
Glutamine-fructose-6-phosphate transaminase | D-Fructose 6-phosphate + L-Glutamine -> D-Glucosamine 6-phosphate + L-Glutamate | cytosol | 2.6.1.16 | WP_022885705.1 or WP_022885776.1 or WP_022885932.1 | -
Phosphoglucosamine mutase | D-Glucosamine 1-phosphate <-> D-Glucosamine 6-phosphate | cytosol | 5.4.2.10 | WP_022883597.1 | -
Glutamate racemase | D-Glutamate <-> L-Glutamate | cytosol | 5.1.1.3 | WP_026851731.1 | -
Mannose-1-phosphate guanylyltransferase (GDP) | GDP + H+ + D-Mannose 1-phosphate -> GDP-D-mannose + Phosphate | cytosol | 2.7.7.22 | WP_022884884.1 | -
Myo-inositol 1-phosphatase | H2O + 1D-myo-Inositol 1-phosphate -> Myo-Inositol + Phosphate | cytosol | 3.1.3.25 | WP_022884639.1 or WP_026851739.1 | -
Undecaprenyl-diphosphatase | H2O + Undecaprenyl diphosphate -> H+ + Phosphate + Undecaprenyl phosphate | cytosol | - | WP_022885028.1 | -
Undecaprenol-phosphate galactosephosphotransferase | 2 H+ + Undecaprenyl phosphate + UDPgalactose -> UMP + Undecaprenyl diphosphate galactose | cytosol | - | - | -

Genes: WP_022885410.1, WP_022886502.1, WP_022886329.1, WP_026851313.1, WP_026851799.1, WP_022884952.1, WP_022886261.1, WP_022885693.1, WP_022885705.1, WP_022885776.1, WP_022885932.1, WP_026851731.1, WP_022884884.1, WP_022884639.1, WP_026851739.1, WP_022883895.1, WP_022883597.1, WP_022884951.1, WP_026851448.1, WP_022883763.1, WP_022884995.1, WP_022886260.1, WP_026851450.1, WP_022883893.1, WP_022884026.1, WP_026851776.1, WP_022883898.1, WP_051147175.1, WP_022883899.1, WP_022884528.1, WP_022885028.1, WP_022885763.1, WP_022885769.1, WP_022883894.1

Subsystem: Cell Envelope Biosynthesis